TRNA-queuosine biosynthesis in Streptococcus downei MFe28

Class: tRNA modification. Proteins placed by automatic annotation (unreviewed entries).

Member: preQ1 synthase (EC 1.7.1.13). Genes: queF (NCTC11391_01431, A0A380JET7)
  7-aminomethyl-7-carbaguanine + 2 NADP(+) = 7-cyano-7-carbaguanine + 2 NADPH + 3 H(+) [RHEA:13409]
Member: tRNA-guanosine(34) preQ1 transglycosylase (EC 2.4.2.29). Genes: tgt (NCTC11391_00135, A0A380JCR2)
  7-aminomethyl-7-carbaguanine + guanosine(34) in tRNA = 7-aminomethyl-7-carbaguanosine(34) in tRNA + guanine [RHEA:24104]
Member: S-adenosylmethionine:tRNA ribosyltransferase-isomerase (EC 2.4.99.17). Genes: queA (NCTC11391_00951, A0A380JD48)
  7-aminomethyl-7-carbaguanosine(34) in tRNA + S-adenosyl-L-methionine = epoxyqueuosine(34) in tRNA + adenine + L-methionine + 2 H(+) [RHEA:32155]
